Alpha-ribazole biosynthesis in Paraburkholderia sediminicola

Class: Nucleoside biosynthesis. Proteins placed by automatic annotation (unreviewed entries).

Sub-pathway: alpha-ribazole from 5,6-dimethylbenzimidazole
Step 1 of 2: nicotinate-nucleotide--dimethylbenzimidazole phosphoribosyltransferase (EC 2.4.2.21). Genes: cobT_2 (LMG24238_04793, A0A6J5BZ27)
  5,6-dimethylbenzimidazole + nicotinate beta-D-ribonucleotide = alpha-ribazole 5'-phosphate + nicotinate + H(+) [RHEA:11196]
